Lipoprotein biosynthesis (diacylglyceryl transfer) in Microvirga mediterraneensis

Class: Protein modification. Proteins placed by automatic annotation (unreviewed entries).

Member: phosphatidylglycerol--prolipoprotein diacylglyceryl transferase (EC 2.5.1.145). Genes: lgt (H0S73_20460, A0A838BSS5)
  L-cysteinyl-[prolipoprotein] + a 1,2-diacyl-sn-glycero-3-phospho-(1'-sn-glycerol) = an S-1,2-diacyl-sn-glyceryl-L-cysteinyl-[prolipoprotein] + sn-glycerol 1-phosphate + H(+) [RHEA:56712]
